A KEGG organism pathway
Organism: Serpentinimonas raichei (Prokaryotes > Bacteria > Betaproteobacteria > Serpentinimonas)
Projected from a reference pathway through KEGG orthologs, so not all of it need apply to this organism.

Genes:
* SRAA_0354: flagellar hook-basal body protein [K02408]
* SRAA_0353: flagellar biosynthesis/type III secretory pathway lipoprotein [K02409]
* SRAA_0352: flagellar motor switch protein [K02410]
* SRAA_0351: flagellar biosynthesis/type III secretory pathway protein [K02411]
* SRAA_0350: flagellar biosynthesis/type III secretory pathway ATPase [K02412; EC 7.4.2.8]
* SRAA_0349: flagellar biosynthesis chaperone [K02413]
* SRAA_0348: flagellar hook-length control protein [K02414]
* SRAA_0347: flagellar basal body-associated protein [K02415]
* SRAA_0346: flagellar motor switch protein [K02416]
* SRAA_0345: flagellar motor switch/type III secretory pathway protein [K02417]
* SRAA_0344: flagellar biogenesis protein [K02418]
* fliP (SRAA_0343): flagellar biosynthesis pathway, component FliP [K02419]
* SRAA_0342: flagellar biosynthesis pathway, component FliQ [K02420]
* SRAA_0341: flagellar biosynthesis pathway, component FliR [K02421]
* SRAA_0482: flagellar biosynthesis pathway, component FlhA [K02400]
* SRAA_0481: flagellar biosynthesis pathway, component FlhB [K02401]
* SRAA_0488: flagellar basal body P-ring biosynthesis protein [K02386]
* SRAA_0489: flagellar basal body protein [K02387]
* SRAA_0490: flagellar basal body rod protein [K02388]
* SRAA_0491: flagellar hook capping protein [K02389]
* SRAA_0492: flagellar hook protein FlgE [K02390]
* SRAA_0493: flagellar basal body rod protein [K02391]
* flgG (SRAA_0494): flagellar basal body rod protein [K02392]
* SRAA_0495: flagellar basal body L-ring protein [K02393]
* flgI (SRAA_0496): flagellar basal-body P-ring protein [K02394]
* SRAA_0497: muramidase (flagellum-specific) [K02395]
* SRAA_0498: flagellar hook-associated protein [K02396]
* SRAA_0499: flagellin and related hook-associated protein [K02397]
* SRAA_0830: flagellin and related hook-associated protein [K02406]
* fliC (SRAA_0832): flagellin and related hook-associated protein [K02406]
* SRAA_0831: flagellar capping protein [K02407]
* SRAA_0808: flagellin-specific chaperone FliS [K02422]
* SRAA_0355: hypothetical protein [K02423]
* SRAA_0477: flagellar motor component [K02556]
* SRAA_2051: flagellar motor component [K02556]
* SRAA_0366: flagellar motor component [K02556]
* SRAA_0478: flagellar motor protein [K02557]
* SRAA_2050: flagellar motor protein [K02557]
* SRAA_0367: flagellar motor protein [K02557]
* SRAA_0487: negative regulator of flagellin synthesis [K02398]
* rpoD (SRAA_1061): DNA-directed RNA polymerase, sigma subunit [K03086]
* SRAA_2175: hypothetical protein [K02403]
* SRAA_2174: hypothetical protein [K02402]
* SRAA_2155: DNA-directed RNA polymerase specialized sigma subunit, sigma54 homolog [K03092]
* SRAA_0485: DNA-directed RNA polymerase specialized sigma subunit [K02405]

This pathway is Flagellar assembly - Serpentinimonas raichei.
KEGG pathway cbaa02040
Class: Cellular Processes > Cell motility
